LPS core biosynthesis in Simkania negevensis Z

Class: Bacterial outer membrane biogenesis. Proteins placed by automatic annotation (unreviewed entries).

Member: lipid IVA 3-deoxy-D-manno-octulosonic acid transferase (EC 2.4.99.12); (Kdo)-lipid IVA 3-deoxy-D-manno-octulosonic acid transferase (EC 2.4.99.13); (Kdo)2-lipid IVA (2-8) 3-deoxy-D-manno-octulosonic acid transferase (EC 2.4.99.14). Genes: waaA (SNE_A12530, F8L8J8)
  lipid IVA (E. coli) + CMP-3-deoxy-beta-D-manno-octulosonate = alpha-Kdo-(2->6)-lipid IVA (E. coli) + CMP + H(+) [RHEA:28066]
  alpha-Kdo-(2->6)-lipid IVA (E. coli) + CMP-3-deoxy-beta-D-manno-octulosonate = alpha-Kdo-(2->4)-alpha-Kdo-(2->6)-lipid IVA (E. coli) + CMP + H(+) [RHEA:28062]
  alpha-Kdo-(2->4)-alpha-Kdo-(2->6)-lipid IVA (E. coli) + CMP-3-deoxy-beta-D-manno-octulosonate = alpha-Kdo-(2->8)-alpha-Kdo-(2->4)-alpha-Kdo-(2->6)-lipid IVA (E. coli) + CMP + H(+) [RHEA:28154]
